MapMan bin: Protein biosynthesis > organelle machinery > mitochondrial ribosome biogenesis > large ribosomal subunit proteome > component uL4m
Species: Oryza sativa Japonica Group
Database: MapMan bin assignment (MapMan store resource 541)
Identifier: 17.6.1.2.4
Parent bin: Protein biosynthesis > organelle machinery > mitochondrial ribosome biogenesis > large ribosomal subunit proteome

Genes assigned to this bin (2):
- LOC4350797 (uncharacterized LOC4350797)
- LOC4352238 (ribosomal protein L4 pseudogene)
